Organism: Micromonospora globispora. Proteins placed by automatic annotation (unreviewed entries).

Member: pyridoxal 5'-phosphate synthase (glutamine hydrolyzing) (EC 4.3.3.6). Genes: pdxS (DLJ46_16425, A0A317K1S8)
  aldehydo-D-ribose 5-phosphate + D-glyceraldehyde 3-phosphate + L-glutamine = pyridoxal 5'-phosphate + L-glutamate + phosphate + 3 H2O + H(+) [RHEA:31507]
Member: pyridoxal 5'-phosphate synthase (glutamine hydrolyzing) (EC 4.3.3.6); glutaminase (EC 3.5.1.2). Genes: pdxT (DLJ46_16420, A0A317K202)
  aldehydo-D-ribose 5-phosphate + D-glyceraldehyde 3-phosphate + L-glutamine = pyridoxal 5'-phosphate + L-glutamate + phosphate + 3 H2O + H(+) [RHEA:31507]
  L-glutamine + H2O = L-glutamate + NH4(+) [RHEA:15889]

Pathway: pyridoxal 5'-phosphate biosynthesis (cofactor biosynthesis) in Micromonospora globispora.
